MapMan bin: RNA processing > pre-mRNA splicing > U6-associated LSm accessory ribonucleoprotein complex
Species: Vanilla planifolia
Database: MapMan bin assignment (PLAZA 5.0)
Identifier: 16.2.3
Parent bin: RNA processing > pre-mRNA splicing
Child terms with annotated genes: RNA processing > pre-mRNA splicing > U6-associated LSm accessory ribonucleoprotein complex > component LSm1 (1); RNA processing > pre-mRNA splicing > U6-associated LSm accessory ribonucleoprotein complex > component LSm2 (1); RNA processing > pre-mRNA splicing > U6-associated LSm accessory ribonucleoprotein complex > component LSm3 (1); RNA processing > pre-mRNA splicing > U6-associated LSm accessory ribonucleoprotein complex > component LSm4 (1); RNA processing > pre-mRNA splicing > U6-associated LSm accessory ribonucleoprotein complex > component LSm5 (2); RNA processing > pre-mRNA splicing > U6-associated LSm accessory ribonucleoprotein complex > component LSm6 (1); RNA processing > pre-mRNA splicing > U6-associated LSm accessory ribonucleoprotein complex > component LSm7 (1)

RNA processing > pre-mRNA splicing > U6-associated LSm accessory ribonucleoprotein complex > component LSm1 (1):
- HPP92_013280

RNA processing > pre-mRNA splicing > U6-associated LSm accessory ribonucleoprotein complex > component LSm2 (1):
HPP92_004165

RNA processing > pre-mRNA splicing > U6-associated LSm accessory ribonucleoprotein complex > component LSm3 (1):
- HPP92_016150

RNA processing > pre-mRNA splicing > U6-associated LSm accessory ribonucleoprotein complex > component LSm4 (1):
HPP92_006923

RNA processing > pre-mRNA splicing > U6-associated LSm accessory ribonucleoprotein complex > component LSm5 (2):
HPP92_006337, HPP92_027867

RNA processing > pre-mRNA splicing > U6-associated LSm accessory ribonucleoprotein complex > component LSm6 (1):
HPP92_007009

RNA processing > pre-mRNA splicing > U6-associated LSm accessory ribonucleoprotein complex > component LSm7 (1):
HPP92_022787
